(R)-pantothenate biosynthesis in Arenibacter troitsensis

Class: Cofactor biosynthesis. Proteins placed by automatic annotation (unreviewed entries).

Sub-pathway: (R)-pantoate from 3-methyl-2-oxobutanoate
Step 1 of 2: 3-methyl-2-oxobutanoate hydroxymethyltransferase (EC 2.1.2.11). Genes: panB (SAMN03080602_01860, A0A1X7JHZ7)
  (6R)-5,10-methylene-5,6,7,8-tetrahydrofolate + 3-methyl-2-oxobutanoate + H2O = 2-dehydropantoate + (6S)-5,6,7,8-tetrahydrofolate [RHEA:11824]

Sub-pathway: beta-alanine from L-aspartate
Step 1 of 1: aspartate 1-decarboxylase (EC 4.1.1.11). Genes: panD (SAMN03080602_02235, A0A1X7JTS4)
  L-aspartate + H(+) = beta-alanine + CO2 [RHEA:19497]

Sub-pathway: (R)-pantothenate from (R)-pantoate and beta-alanine
Step 1 of 1: pantoate--beta-alanine ligase (AMP-forming) (EC 6.3.2.1). Genes: panC (SAMN03080602_02234, A0A1X7JUD3)
  (R)-pantoate + beta-alanine + ATP = (R)-pantothenate + AMP + diphosphate + H(+) [RHEA:10912]
